Gut microbiome atlas model msp_1085: Purine metabolism
Organism: unclassified Oscillibacter (metagenomic species pangenome msp_1085)
58 reactions.
The model file names no subsystems; reactions are grouped by the subsystem or pathway that their identifiers have in BiGG, VMH, KEGG or MetaCyc, so a group may be only a fragment of its pathway.

1. ATP phosphohydrolase (protein-secreting), EC 3.6.1.3, 3.6.1.5, 3.6.1.8, 3.6.1.15, 3.6.3.1, 3.6.3.2, 3.6.3.3, 3.6.3.4, 3.6.3.5, 3.6.3.6, 3.6.3.7, 3.6.3.8, 3.6.3.9, 3.6.3.10, 3.6.3.11, 3.6.3.12, 3.6.3.14, 3.6.3.15, 3.6.3.16, 3.6.3.17, 3.6.3.18, 3.6.3.19, 3.6.3.20, 3.6.3.21, 3.6.3.22, 3.6.3.23, 3.6.3.24, 3.6.3.25, 3.6.3.26, 3.6.3.27, 3.6.3.28, 3.6.3.29, 3.6.3.30, 3.6.3.31, 3.6.3.32, 3.6.3.33, 3.6.3.34, 3.6.3.35, 3.6.3.36, 3.6.3.37, 3.6.3.38, 3.6.3.39, 3.6.3.40, 3.6.3.41, 3.6.3.42, 3.6.3.43, 3.6.3.44, 3.6.3.46, 3.6.3.47, 3.6.3.48, 3.6.3.49, 3.6.3.50, 3.6.3.51, 3.6.3.52, 3.6.3.53, 3.6.4.1, 3.6.4.2, 3.6.4.3, 3.6.4.4, 3.6.4.5, 3.6.4.6, 3.6.4.7, 3.6.4.8, 3.6.4.9, 3.6.4.10, 3.6.4.11, 3.6.1.-
   H2O + ATP => ADP + Phosphate + H+  (cytosol)

2. ATP pyrophosphate-lyase (cyclizing), EC 4.6.1.1
   ATP => PPi + cAMP  (cytosol)

3. ATP:AMP phosphotransferase, EC 2.7.4.3
   ATP + AMP <=> 2 ADP  (cytosol)

4. ATP:carbamate phosphotransferase, EC 2.7.2.2
   ATP + CO2 + NH3 <=> ADP + H+ + Carbamoylphosphate  (cytosol)

5. Adenosine 5'-monophosphate phosphohydrolase, EC 3.1.3.5, 3.1.3.5
   H2O + AMP => Phosphate + H+ + Adenosine  (cytosol)

6. Adenosine:orthophosphate ribosyltransferase, EC 2.4.2.1
   Phosphate + H+ + Adenosine <=> Adenine + Ribose 1-phosphate  (cytosol)

7. AMP:pyrophosphate phosphoribosyltransferase, EC 2.4.2.7, 2.4.2.8
   PRPP + Adenine => PPi + AMP  (cytosol)

8. Adenine aminohydrolase, EC 3.5.4.2
   H2O + H+ + Adenine => NH3 + HYXN  (cytosol)

9. IMP:pyrophosphate phosphoribosyltransferase, EC 2.4.2.8
   PRPP + HYXN => PPi + IMP  (cytosol)

10. Inosine 5'-monophosphate phosphohydrolase, EC 3.1.3.5, 3.1.3.5
   H2O + IMP => Phosphate + H+ + Inosine  (cytosol)

11. inosine:orthophosphate ribosyltransferase, EC 2.4.2.1, 2.4.2.15
   Phosphate + H+ + Inosine <=> HYXN + Ribose 1-phosphate  (cytosol)

12. Xanthine:NAD+ oxidoreductase, EC 1.17.1.4, 1.1.1.204
   H2O + NAD + HYXN <=> NADH + H+ + XAN  (cytosol)

13. xanthine:NAD+ oxidoreductase, EC 1.17.1.4, 1.1.1.204
   H2O + NAD + XAN => NADH + H+ + Urate  (cytosol)

14. XMP:pyrophosphate phosphoribosyltransferase, EC 2.4.2.22, 2.4.2.8
   PRPP + XAN => PPi + XMP  (cytosol)

15. IMP:NAD+ oxidoreductase, EC 1.1.1.205
   H2O + NAD + IMP <=> NADH + H+ + XMP  (cytosol)

16. Xanthosine-5'-phosphate:ammonia ligase (AMP-forming), EC 6.3.4.1, 6.3.5.2
   ATP + NH3 + XMP <=> PPi + AMP + H+ + GMP  (cytosol)

17. ATP:(d)GMP phosphotransferase, EC 2.7.4.8
   ATP + GMP <=> ADP + GDP  (cytosol)

18. Guanosine 5'-monophosphate phosphohydrolase, EC 3.1.3.5, 3.1.3.5
   H2O + GMP => Phosphate + H+ + Guanosine  (cytosol)

19. guanosine:orthophosphate ribosyltransferase, EC 2.4.2.1, 2.4.2.15
   Phosphate + H+ + Guanosine <=> Guanine + Ribose 1-phosphate  (cytosol)

20. GMP:pyrophosphate phosphoribosyltransferase, EC 2.4.2.7, 2.4.2.8, 2.4.2.22
   PRPP + Guanine => PPi + GMP  (cytosol)

21. Guanine aminohydrolase, EC 3.5.4.3
   H2O + H+ + Guanine => NH3 + XAN  (cytosol)

22. Xanthosine:orthophosphate ribosyltransferase, EC 2.4.2.1
   Phosphate + H+ + Xanthosine <=> XAN + Ribose 1-phosphate  (cytosol)

23. Deoxyguanosine:orthophosphate ribosyltransferase, EC 2.4.2.1, 2.4.2.4
   Phosphate + H+ + Deoxyguanosine <=> Guanine + deoxyribose-1-phosphate  (cytosol)

24. Deoxyadenosine:orthophosphate ribosyltransferase, EC 2.4.2.1, 2.4.2.4
   Phosphate + H+ + Deoxyadenosine <=> Adenine + deoxyribose-1-phosphate  (cytosol)

25. Deoxyinosine:orthophosphate ribosyltransferase, EC 2.4.2.1, 2.4.2.4
   Phosphate + H+ + Deoxyinosine <=> HYXN + deoxyribose-1-phosphate  (cytosol)

26. Xanthosine-5'-phosphate:L-glutamine amido-ligase (AMP-forming), EC 6.3.5.2
   H2O + ATP + L-Glutamine + XMP => PPi + AMP + L-Glutamate + H+ + GMP  (cytosol)

27. Xanthosine 5'-phosphate phosphohydrolase, EC 3.1.3.5, 3.1.3.5
   H2O + XMP => Phosphate + H+ + Xanthosine  (cytosol)

28. IMP 1,2-hydrolase (decyclizing), EC 3.5.4.10
   H2O + IMP <=> FAICAR  (cytosol)

29. IMP:L-aspartate ligase (GDP-forming), EC 6.3.4.4
   GTP + L-Aspartate + IMP <=> Phosphate + GDP + 2 H+ + Adenylosuccinate  (cytosol)

30. N6-(1,2-Dicarboxyethyl)AMP AMP-lyase, EC 4.3.2.2
   Adenylosuccinate <=> AMP + Fumarate  (cytosol)

31. 1-(5'-Phosphoribosyl)-5-amino-4-(N-succinocarboxamide)-imidazole, EC 4.3.2.2
   SAICAR <=> Fumarate + AICAR  (cytosol)

32. 10-Formyltetrahydrofolate:5'-phosphoribosyl-5-amino-4-, EC 2.1.2.3
   10-Formyltetrahydrofolate + AICAR => Tetrahydrofolate + FAICAR  (cytosol)

33. Guanosine 5'-triphosphate pyrophosphohydrolase, EC 3.6.1.8, 3.6.1.19
   H2O + GTP => PPi + GMP  (cytosol)

34. ATP:GTP 3'-pyrophosphotransferase, EC 2.7.6.5
   ATP + GTP => AMP + Guanosine 5'-triphosphate,3'-diphosphate  (cytosol)

35. GTP:pyruvate O2-phosphotransferase, EC 2.7.1.40
   GDP + Phosphoenolpyruvate => Pyruvate + GTP  (cytosol)

36. GTP pyrophosphate-lyase (cyclizing), EC 4.6.1.1, 4.6.1.2
   GTP => PPi + cGMP  (cytosol)

37. Inosine 5'-triphosphate pyrophosphohydrolase, EC 3.6.1.8, 3.6.1.19
   H2O + ITP => PPi + IMP  (cytosol)

38. ADPribose ribophosphohydrolase, EC 3.6.1.13
   H2O + ADPribose => AMP + ribose-5-phosphate  (cytosol)

39. 5-Phosphoribosylamine:pyrophosphate phosphoribosyltransferase, EC 2.4.2.14
   H2O + L-Glutamine + PRPP => PPi + L-Glutamate + 5-Phosphoribosylamine  (cytosol)

40. 5-Phospho-D-ribosylamine:glycine ligase (ADP-forming), EC 6.3.4.13
   ATP + Glycine + 5-Phosphoribosylamine => ADP + Phosphate + H+ + GAR  (cytosol)

41. 10-Formyltetrahydrofolate:5'-phosphoribosylglycinamide, EC 2.1.2.2
   10-Formyltetrahydrofolate + GAR => H+ + Tetrahydrofolate + N-Formyl-GAR  (cytosol)

42. 5'-Phosphoribosylformylglycinamide:L-glutamine amido-ligase, EC 6.3.5.3
   H2O + ATP + L-Glutamine + N-Formyl-GAR => ADP + Phosphate + L-Glutamate + H+ + 5'-Phosphoribosylformylglycinamidine  (cytosol)

43. 2-(Formamido)-N1-(5-phosphoribosyl)acetamidine cyclo-ligase, EC 6.3.3.1
   ATP + 5'-Phosphoribosylformylglycinamidine <=> ADP + Phosphate + H+ + AIR  (cytosol)

44. 5-amino-1-(5-phospho-D-ribosyl)imidazole:carbon-dioxide ligase, EC 6.3.4.18
   ATP + H2CO3 + AIR => ADP + Phosphate + 2 H+ + 5-phosphoribosyl-5-carboxyaminoimidazole  (cytosol)

45. XTP pyrophosphohydrolase, EC 3.6.1.19
   H2O + XTP => PPi + XMP  (cytosol)

46. 2'-Deoxyinosine-5'-triphosphate pyrophosphohydrolase, EC 3.6.1.19
   H2O + dITP => PPi + dIMP  (cytosol)

47. 2',3'-Cyclic AMP 3'-nucleotidohydrolase, EC 3.1.4.16
   H2O + 2',3'-Cyclic AMP => 3'-AMP  (cytosol)

48. 3'-Adenosine monophosphate phosphohydrolase, EC 3.1.3.6
   H2O + 3'-AMP => Phosphate + H+ + Adenosine  (cytosol)

49. 1-(5'-Phosphoribosyl)-5-amino-4-imidazolecarboxamide:pyrophosphate, EC 2.4.2.7
   PRPP + 5-Amino-4-imidazolecarboxyamide => PPi + AICAR  (cytosol)

50. 1-(5-Phosphoribosyl)-5-amino-4-carboxyimidazole:L-aspartate ligase, EC 6.3.2.6
   ATP + L-Aspartate + 5'-Phosphoribosyl-4-carboxy-5-aminoimidazole => ADP + Phosphate + 2 H+ + SAICAR  (cytosol)

51. 2',3'-Cyclic GMP 3'-nucleotidohydrolase, EC 3.1.4.16
   H2O + 2',3'-Cyclic GMP => Gp  (cytosol)

52. Guanosine 3'-phosphate phosphohydrolase, EC 3.1.3.6
   H2O + Gp => Phosphate + H+ + Guanosine  (cytosol)

53. Ribonucleotide reductase: GTP, EC 1.17.4.2
   GTP + trdrd => H2O + dGTP + trdox  (cytosol)

54. 2'-Deoxyguanosine 5'-triphosphate pyrophosphohydrolase, EC 3.6.1.19
   H2O + dGTP => PPi + dGMP  (cytosol)

55. 2'-Deoxyguanosine 5'-monophosphate phosphohydrolase, EC 3.1.3.5, 3.1.3.5
   H2O + dGMP => Phosphate + H+ + Deoxyguanosine  (cytosol)

56. dGTP triphosphohydrolase, EC 3.1.5.1
   H+ + Deoxyguanosine + Triphosphate => H2O + dGTP  (cytosol)

57. ATP:(d)GMP phosphotransferase, EC 2.7.4.12, 2.7.4.8
   ATP + dGMP <=> ADP + dGDP  (cytosol)

58. dATP:pyruvate O2-phosphotransferase, EC 2.7.1.40
   Phosphoenolpyruvate + dGDP => Pyruvate + dGTP  (cytosol)